One subsystem of Gut microbiome atlas model msp_1063c, a genome-scale metabolic model of Peptostreptococcus sp. MV1 (metagenomic species pangenome msp_1063c): 5 reactions.
The model file names no subsystems; reactions are grouped by the subsystem or pathway that their identifiers have in BiGG, VMH, KEGG or MetaCyc, so a group may be only a fragment of its pathway.

- Phosphate + Acetyl-CoA + H+ <=> CoA + Acetylphosphate in the cytosol. Acetyl-CoA:orthophosphate acetyltransferase (EC 2.3.1.8), no gene assigned.
- ADP + Acetylphosphate => ATP + Acetate + H+ in the cytosol. ATP:acetate phosphotransferase (EC 2.7.2.1, 2.7.2.15), no gene assigned.
- H2O + NAD + 3-Sulfinoalanine => NADH + H+ + L-Cysteate in the cytosol. rxn01758, no gene assigned.
- H+ + L-Cysteate => CO2 + Taurine in the cytosol. 3-Sulfoalanine carboxy-lyase (EC 4.1.1.15, 4.1.1.29), no gene assigned.
- H+ + 3-Sulfinoalanine => CO2 + Hypotaurine in the cytosol. 3-Sulfino-L-alanine carboxy-lyase (EC 4.1.1.15, 4.1.1.29), no gene assigned.

Subsystem: Taurine and hypotaurine metabolism